C5-Branched dibasic acid metabolism - Nosocomiicoccus ampullae
KEGG pathway namp00660
Organism: Nosocomiicoccus ampullae (Prokaryotes > Bacteria > Bacilli > Nosocomiicoccus)
Genes are placed on KEGG's reference pathway by orthology. The organism may not use every step.
Class: Metabolism > Carbohydrate metabolism

[Reactions]
(S)-2-Acetolactate => (R)-Acetoin. (S)-2-Acetolactate <=> (R)-Acetoin + CO2 (R02948, EC 4.1.1.5). Catalysed by acetolactate decarboxylase: budA (KPF49_00165).
Itaconate <=> Itaconyl-CoA. ATP + Itaconate + CoA <=> ADP + Orthophosphate + Itaconyl-CoA (R02404, EC 6.2.1.5). Catalysed by succinyl-CoA synthetase alpha subunit: sucD (KPF49_02910); succinyl-CoA synthetase beta subunit: sucC (KPF49_02905).
